EMBL GEMs Porphyrobacter sanguineus DSM 11032: Alanine and Aspartate Metabolism
Organism: Porphyrobacter sanguineus DSM 11032
8 reactions and 7 genes.
The model file names no subsystems; reactions are grouped by the subsystem or pathway that their identifiers have in BiGG, VMH, KEGG or MetaCyc, so a group may be only a fragment of its pathway.

reaction | equation | compartment | EC | gene rule | PMID
Alanine racemase | L-Alanine <-> D-Alanine | cytosol | 5.1.1.1 | WP_072673653.1 | -
L-alanine transaminase | 2-Oxoglutarate + L-Alanine <-> L-Glutamate + Pyruvate | cytosol | 2.6.1.2 | WP_072674852.1 | -
Aspartate transaminase | 2-Oxoglutarate + L-Aspartate <-> L-Glutamate + Oxaloacetate | cytosol | 2.6.1.1 | WP_072674646.1 | -
L-asparaginase | L-Asparagine + H2O -> L-Aspartate + Ammonium | periplasm | 3.5.1.38 | WP_072672695.1 | -
L-asparaginase | L-Asparagine + H2O -> L-Aspartate + Ammonium | cytosol | 3.5.1.38 | WP_072672695.1 or WP_084662640.1 | -
Asparagine synthase (glutamine-hydrolysing) | L-Aspartate + ATP + L-Glutamine + H2O -> AMP + L-Asparagine + L-Glutamate + H+ + Diphosphate | cytosol | 6.3.5.4 | WP_072673557.1 | -
Asparagine synthetase | L-Aspartate + ATP + Ammonium -> AMP + L-Asparagine + H+ + Diphosphate | cytosol | 6.3.1.1 | WP_072672695.1 | -
L-aspartate oxidase | L-Aspartate + H2O + O2 -> Hydrogen peroxide + Ammonium + Oxaloacetate | cytosol | 1.4.3.2 | WP_072675302.1 | -